Pathway: Galactose metabolism - Pseudooceanicola algae
KEGG pathway palw00052
Organism: Pseudooceanicola algae (Prokaryotes > Bacteria > Alphaproteobacteria > Pseudooceanicola)
The steps and any description are KEGG's general ones. This genome's genes are matched to them by orthology.
Class: Metabolism > Carbohydrate metabolism

Galactonate degradation, De Ley-Doudoroff pathway, galactonate => glycerate-3P (module M00552, complete in this genome)
1. D-Galactonate => 2-Dehydro-3-deoxy-D-galactonate. D-Galactonate <=> 2-Dehydro-3-deoxy-D-galactonate + H2O (R03033, EC 4.2.1.6). Catalysed by galactonate dehydratase: dgoD (PSAL_036290).
2. 2-Dehydro-3-deoxy-D-galactonate => 2-Dehydro-3-deoxy-6-phospho-D-galactonate. ATP + 2-Dehydro-3-deoxy-D-galactonate <=> ADP + 2-Dehydro-3-deoxy-6-phospho-D-galactonate (R03387, EC 2.7.1.58). Catalysed by 2-dehydro-3-deoxygalactonokinase: dgoK1 (PSAL_020930).
3. 2-Dehydro-3-deoxy-6-phospho-D-galactonate => D-Glyceraldehyde 3-phosphate. 2-Dehydro-3-deoxy-6-phospho-D-galactonate <=> Pyruvate + D-Glyceraldehyde 3-phosphate (R01064, EC 4.1.2.21). Catalysed by 2-dehydro-3-deoxyphosphogalactonate aldolase: dgoA (PSAL_020940).
4. D-Glyceraldehyde 3-phosphate => 3-Phospho-D-glyceroyl phosphate. D-Glyceraldehyde 3-phosphate + Orthophosphate + NAD+ <=> 3-Phospho-D-glyceroyl phosphate + NADH + H+ (R01061, EC 1.2.1.12). Catalysed by glyceraldehyde 3-phosphate dehydrogenase (phosphorylating): gap_1 (PSAL_010990), gap_2 (PSAL_011000).
5. 3-Phospho-D-glyceroyl phosphate => 3-Phospho-D-glycerate. ATP + 3-Phospho-D-glycerate <=> ADP + 3-Phospho-D-glyceroyl phosphate (R01512, EC 2.7.2.3). Catalysed by phosphoglycerate kinase: pgk (PSAL_011390).

Galactose degradation, Leloir pathway, galactose => alpha-D-glucose-1P (module M00632, partly present)
1. D-Galactose <=> alpha-D-Galactose (R10619, EC 5.1.3.3). Catalysed by aldose 1-epimerase: galM (PSAL_020960).
2. alpha-D-Galactose => alpha-D-Galactose 1-phosphate. Reaction R01092. No gene is listed for this step.
3. alpha-D-Galactose 1-phosphate + UDP-glucose <=> UDP-alpha-D-galactose + D-Glucose 1-phosphate. Reaction R00955. No gene is listed for this step.
4. UDP-alpha-D-galactose <=> UDP-glucose. UDP-glucose <=> UDP-alpha-D-galactose (R00291, EC 5.1.3.2). Catalysed by UDP-glucose 4-epimerase: galE (PSAL_026580).

Further reactions
  D-Galactose => D-Galactono-1,4-lactone. D-Galactose + NAD+ <=> D-Galactono-1,4-lactone + NADH + H+ (R01094, EC 1.1.1.48). Catalysed by D-galactose 1-dehydrogenase: araA (PSAL_020900).
  D-Galactose => D-Galactono-1,4-lactone. D-Galactose + NADP+ <=> D-Galactono-1,4-lactone + NADPH + H+ (R01097, EC 1.1.1.48). Catalysed by D-galactose 1-dehydrogenase: araA.
  alpha-D-Glucose <=> alpha-D-Glucose 6-phosphate. ATP + alpha-D-Glucose <=> ADP + alpha-D-Glucose 6-phosphate (R01786, EC 2.7.1.2). Catalysed by glucokinase: glk (PSAL_003950).
  Sucrose => D-Glucose + D-Fructose. Sucrose + H2O <=> D-Fructose + D-Glucose (R00801, EC 3.2.1.20). Catalysed by alpha-glucosidase: malL (PSAL_009490).
  D-Glucose 1-phosphate <=> UDP-glucose. UTP + D-Glucose 1-phosphate <=> Diphosphate + UDP-glucose (R00289, EC 2.7.7.9). Catalysed by UTP--glucose-1-phosphate uridylyltransferase: gtaB_1 (PSAL_026590), gtaB_2 (PSAL_038090).
  D-Glucose 1-phosphate <=> alpha-D-Glucose 6-phosphate (R00959, EC 5.4.2.2). Catalysed by phosphoglucomutase: pgm (PSAL_008800); phosphomannomutase / phosphoglucomutase: algC (PSAL_025990).

Modules complete in this genome
  Galactonate degradation, De Ley-Doudoroff pathway, galactonate => glycerate-3P (M00552)
